# Carbon fixation in photosynthetic organisms - Candidatus Phytoplasma rubi
KEGG pathway prub00710
Organism: Candidatus Phytoplasma rubi (Prokaryotes > Bacteria > Mycoplasmatota > Phytoplasma)
The steps and any description are KEGG's general ones. This genome's genes are matched to them by orthology.
Class: Metabolism > Energy metabolism

Reactions:
- 3-Phospho-D-glycerate => 3-Phospho-D-glyceroyl phosphate. ATP + 3-Phospho-D-glycerate <=> ADP + 3-Phospho-D-glyceroyl phosphate (R01512, EC 2.7.2.3). Catalysed by phosphoglycerate kinase: RS022_07750.
- 3-Phospho-D-glyceroyl phosphate => D-Glyceraldehyde 3-phosphate. D-Glyceraldehyde 3-phosphate + Orthophosphate + NAD+ <=> 3-Phospho-D-glyceroyl phosphate + NADH + H+ (R01061, EC 1.2.1.12). Catalysed by glyceraldehyde 3-phosphate dehydrogenase (phosphorylating): RS022_07740.
- D-Glyceraldehyde 3-phosphate <=> Glycerone phosphate (R01015, EC 5.3.1.1). Catalysed by triosephosphate isomerase (TIM): RS022_02710.
- D-Glyceraldehyde 3-phosphate + Glycerone phosphate => D-Fructose 1,6-bisphosphate. D-Fructose 1,6-bisphosphate <=> Glycerone phosphate + D-Glyceraldehyde 3-phosphate (R01068, EC 4.1.2.13). Catalysed by fructose-bisphosphate aldolase, class II: RS022_07730.
- D-Erythrose 4-phosphate + Glycerone phosphate => Sedoheptulose 1,7-bisphosphate. Sedoheptulose 1,7-bisphosphate <=> Glycerone phosphate + D-Erythrose 4-phosphate (R01829, EC 4.1.2.13). Catalysed by fructose-bisphosphate aldolase, class II: RS022_07730.
